One subsystem of 41447 (GEMsforTrophicLevels), a genome-scale metabolic model of Seriola dumerili: 67 reactions and 13 genes.

1. Carboxylic Acid:Coa Ligase (AMP-Forming), EC 6.2.1.2
   AMP + butyryl-CoA + PPi <-> ATP + butyrate + CoA  (cytosol)
   Genes: acss2l or LOC111239722

2. Butyrate Coenzyme A Ligase, EC 6.2.1.2
   AMP + pentanoyl-CoA + PPi <-> ATP + CoA + valeric acid  (cytosol)
   Genes: acss2l or LOC111239722

3. Butyrate Coenzyme A Ligase, EC 6.2.1.2
   AMP + hexanoyl-CoA + PPi <-> ATP + CoA + hexanoic acid  (cytosol)
   Genes: acss2l or LOC111239722

4. Butyrate Coenzyme A Ligase, EC 6.2.1.2
   AMP + heptanoyl-CoA + PPi <-> ATP + CoA + heptylic acid  (cytosol)
   Genes: acss2l or LOC111239722

5. HMR_0174, EC 6.2.1.2
   AMP + octanoyl-CoA + PPi <-> ATP + CoA + octanoic acid  (cytosol)
   Genes: acss2l or LOC111239722

6. Butyrate Coenzyme A Ligase, EC 6.2.1.2
   AMP + nonanoyl-CoA + PPi <-> ATP + CoA + nonanoic acid  (cytosol)
   Genes: acss2l or LOC111239722

7. Butyrate Coenzyme A Ligase, EC 6.2.1.2
   AMP + decanoyl-CoA + PPi <-> ATP + CoA + decanoic acid  (cytosol)
   Genes: acss2l or LOC111239722

8. Butyrate Coenzyme A Ligase, EC 6.2.1.2
   AMP + PPi + undecanoyl-CoA <-> ATP + CoA + undecylic acid  (cytosol)
   Genes: acss2l or LOC111239722

9. Long-Chain-Fatty-Acid Coenzyme A Ligase, EC 6.2.1.3
   AMP + lauroyl-CoA + PPi <-> ATP + CoA + lauric acid  (cytosol)
   Genes: acsl1a or acsbg1 or acsl4a or acsbg2 or acsl5 or LOC111226578 or acsl3b

10. Long-Chain-Fatty-Acid Coenzyme A Ligase, EC 6.2.1.3
   AMP + PPi + tridecanoyl-CoA <-> ATP + CoA + tridecylic acid  (cytosol)
   Genes: acsl1a or acsbg1 or acsl4a or acsbg2 or acsl5 or LOC111226578 or acsl3b

11. HMR_0196, EC 6.2.1.3
   AMP + myristoyl-CoA + PPi <-> ATP + CoA + myristic acid  (cytosol)
   Genes: acsl1a or acsbg1 or acsl4a or acsbg2 or acsl5 or LOC111226578 or acsl3b

12. Long-Chain-Fatty-Acid Coenzyme A Ligase, EC 6.2.1.3
   (9E)-tetradecenoic acid + ATP + CoA <-> (9E)-tetradecenoyl-CoA + AMP + PPi  (cytosol)
   Genes: acsl1a or acsbg1 or acsl4a or acsbg2 or acsl5 or LOC111226578 or acsl3b

13. Long-Chain-Fatty-Acid Coenzyme A Ligase, EC 6.2.1.3
   (7Z)-tetradecenoic acid + ATP + CoA <-> (7Z)-tetradecenoyl-CoA + AMP + PPi  (cytosol)
   Genes: acsl1a or acsbg1 or acsl4a or acsbg2 or acsl5 or LOC111226578 or acsl3b

14. Long-Chain-Fatty-Acid Coenzyme A Ligase, EC 6.2.1.3
   5-tetradecenoyl-CoA + AMP + PPi <-> ATP + CoA + physeteric acid  (cytosol)
   Genes: acsl1a or acsbg1 or acsl4a or acsbg2 or acsl5 or LOC111226578 or acsl3b

15. HMR_0213, EC 6.2.1.3
   AMP + pentadecanoyl-CoA + PPi <-> ATP + CoA + pentadecylic acid  (cytosol)
   Genes: acsl1a or acsbg1 or acsl4a or acsbg2 or acsl5 or LOC111226578 or acsl3b

16. HMR_0217, EC 6.2.1.3
   AMP + palmitoyl-CoA + PPi <-> ATP + CoA + palmitate  (cytosol)
   Genes: acsl1a or acsbg1 or acsl4a or acsbg2 or acsl5 or LOC111226578 or acsl3b
   Evidence: PMID 8584017, 10548543, 17379924, 17681178

17. HMR_0226, EC 6.2.1.3
   AMP + palmitoleoyl-CoA + PPi <-> ATP + CoA + palmitolate  (cytosol)
   Genes: acsl1a or acsbg1 or acsl4a or acsbg2 or acsl5 or LOC111226578 or acsl3b
   Evidence: PMID 8584017, 9784915, 10479480

18. Long-Chain-Fatty-Acid Coenzyme A Ligase, EC 6.2.1.3
   7-hexadecenoyl-CoA + AMP + PPi <-> 7-palmitoleic acid + ATP + CoA  (cytosol)
   Genes: acsl1a or acsbg1 or acsl4a or acsbg2 or acsl5 or LOC111226578 or acsl3b

19. HMR_0237, EC 6.2.1.3
   AMP + heptadecanoyl-CoA + PPi <-> ATP + CoA + margaric acid  (cytosol)
   Genes: acsl1a or acsbg1 or acsl4a or acsbg2 or acsl5 or LOC111226578 or acsl3b

20. Long-Chain-Fatty-Acid Coenzyme A Ligase, EC 6.2.1.3
   (10Z)-heptadecenoic acid + ATP + CoA <-> (10Z)-heptadecenoyl-CoA + AMP + PPi  (cytosol)
   Genes: acsl1a or acsbg1 or acsl4a or acsbg2 or acsl5 or LOC111226578 or acsl3b

21. Long-Chain-Fatty-Acid Coenzyme A Ligase, EC 6.2.1.3
   9-heptadecenoyl-CoA + AMP + PPi <-> 9-heptadecylenic acid + ATP + CoA  (cytosol)
   Genes: acsl1a or acsbg1 or acsl4a or acsbg2 or acsl5 or LOC111226578 or acsl3b

22. HMR_0249, EC 6.2.1.3
   AMP + PPi + stearoyl-CoA <-> ATP + CoA + stearate  (cytosol)
   Genes: acsl1a or acot20 or acsbg1 or LOC111233904 or ENSSDUG00000009814 or ENSSDUG00000009820 or acsl4a or acsbg2 or acsl5 or LOC111226578 or acsl3b
   Evidence: PMID 8584017

23. Long-Chain-Fatty-Acid Coenzyme A Ligase, EC 6.2.1.3
   (13Z)-octadecenoic acid + ATP + CoA <-> (13Z)-octadecenoyl-CoA + AMP + PPi  (cytosol)
   Genes: acsl1a or acsbg1 or acsl4a or acsbg2 or acsl5 or LOC111226578 or acsl3b

24. Long-Chain-Fatty-Acid Coenzyme A Ligase, EC 6.2.1.3
   (13Z)-octadecenoyl-CoA + AMP + PPi <-> (7Z)-octadecenoic acid + ATP + CoA  (cytosol)
   Genes: acsl1a or acsbg1 or acsl4a or acsbg2 or acsl5 or LOC111226578 or acsl3b

25. HMR_0259, EC 6.2.1.3
   AMP + cis-vaccenoyl-CoA + PPi <-> ATP + cis-vaccenic acid + CoA  (cytosol)
   Genes: acsl1a or acsbg1 or acsl4a or acsbg2 or acsl5 or LOC111226578 or acsl3b

26. HMR_0263, EC 6.2.1.3
   ATP + CoA + oleate -> AMP + oleoyl-CoA + PPi  (cytosol)
   Genes: acsl1a or acsbg1 or acsl4a or acsbg2 or acsl5 or LOC111226578 or acsl3b
   Evidence: PMID 8584017

27. Long-Chain-Fatty-Acid Coenzyme A Ligase, EC 6.2.1.3
   (9E)-octadecenoyl-CoA + AMP + PPi <-> ATP + CoA + elaidate  (cytosol)
   Genes: acsl1a or acsbg1 or acsl4a or acsbg2 or acsl5 or LOC111226578 or acsl3b

28. HMR_0275, EC 6.2.1.3
   (6Z,9Z)-octadecadienoic acid + ATP + CoA <-> (6Z,9Z)-octadecadienoyl-CoA + AMP + PPi  (cytosol)
   Genes: acsl1a or acsbg1 or acsl4a or acsbg2 or acsl5 or LOC111226578 or acsl3b

29. Long-Chain-Fatty-Acid Coenzyme A Ligase, EC 6.2.1.3
   AMP + nonadecanoyl-CoA + PPi <-> ATP + CoA + nonadecylic acid  (cytosol)
   Genes: acsl1a or acsbg1 or acsl4a or acsbg2 or acsl5 or LOC111226578 or acsl3b

30. HMR_0283, EC 6.2.1.3
   AMP + eicosanoyl-CoA + PPi <-> ATP + CoA + eicosanoate  (cytosol)
   Genes: acsl1a or acsbg1 or acsl4a or acsbg2 or acsl5 or LOC111226578 or acsl3b

31. Long-Chain-Fatty-Acid Coenzyme A Ligase, EC 6.2.1.3
   (13Z)-eicosenoic acid + ATP + CoA <-> (13Z)-eicosenoyl-CoA + AMP + PPi  (cytosol)
   Genes: acsl1a or acsbg1 or acsl4a or acsbg2 or acsl5 or LOC111226578 or acsl3b

32. Long-Chain-Fatty-Acid Coenzyme A Ligase, EC 6.2.1.3
   (11Z)-eicosenoyl-CoA + AMP + PPi <-> ATP + cis-gondoic acid + CoA  (cytosol)
   Genes: acsl1a or acsbg1 or acsl4a or acsbg2 or acsl5 or LOC111226578 or acsl3b

33. Long-Chain-Fatty-Acid Coenzyme A Ligase, EC 6.2.1.3
   9-eicosenoic acid + ATP + CoA <-> 9-eicosenoyl-CoA + AMP + PPi  (cytosol)
   Genes: acsl1a or acsbg1 or acsl4a or acsbg2 or acsl5 or LOC111226578 or acsl3b

34. Long-Chain-Fatty-Acid Coenzyme A Ligase, EC 6.2.1.3
   (8Z,11Z)-eicosadienoyl-CoA + AMP + PPi <-> 8,11-eicosadienoic acid + ATP + CoA  (cytosol)
   Genes: acsl1a or acsbg1 or acsl4a or acsbg2 or acsl5 or LOC111226578 or acsl3b

35. Long-Chain-Fatty-Acid Coenzyme A Ligase, EC 6.2.1.3
   (5Z,8Z,11Z)-eicosatrienoyl-CoA + AMP + PPi <-> ATP + CoA + mead acid  (cytosol)
   Genes: acsl1a or acsbg1 or acsl4a or acsbg2 or acsl5 or LOC111226578 or acsl3b

36. Long-Chain-Fatty-Acid Coenzyme A Ligase, EC 6.2.1.3
   AMP + heneicosanoyl-CoA + PPi <-> ATP + CoA + henicosanoic acid  (cytosol)
   Genes: acsl1a or acsbg1 or acsl4a or acsbg2 or acsl5 or LOC111226578 or acsl3b

37. HMR_0313, EC 6.2.1.3
   AMP + docosanoyl-CoA + PPi <-> ATP + behenic acid + CoA  (cytosol)
   Genes: acsl1a or acsbg1 or acsl4a or acsbg2 or acsl5 or LOC111226578 or acsl3b

38. Long-Chain-Fatty-Acid Coenzyme A Ligase, EC 6.2.1.3
   (13Z)-docosenoyl-CoA + AMP + PPi <-> ATP + cis-erucic acid + CoA  (cytosol)
   Genes: acsl1a or acsbg1 or acsl4a or acsbg2 or acsl5 or LOC111226578 or acsl3b

39. Long-Chain-Fatty-Acid Coenzyme A Ligase, EC 6.2.1.3
   (11Z)-docosenoyl-CoA + AMP + PPi <-> ATP + cis-cetoleic acid + CoA  (cytosol)
   Genes: acsl1a or acsbg1 or acsl4a or acsbg2 or acsl5 or LOC111226578 or acsl3b

40. Long-Chain-Fatty-Acid Coenzyme A Ligase, EC 6.2.1.3
   AMP + PPi + tricosanoyl-CoA <-> ATP + CoA + tricosanoic acid  (cytosol)
   Genes: acsl1a or acsbg1 or acsl4a or acsbg2 or acsl5 or LOC111226578 or acsl3b

41. HMR_0331, EC 6.2.1.3
   AMP + PPi + tetracosanoyl-CoA <-> ATP + CoA + lignocerate  (cytosol)
   Genes: acsl1a or acsbg1 or acsl4a or acsbg2 or acsl5 or LOC111226578 or acsl3b

42. HMR_0337, EC 6.2.1.3
   (15Z)-tetracosenoyl-CoA + AMP + PPi <-> ATP + CoA + nervonic acid  (cytosol)
   Genes: acsl1a or acsbg1 or acsl4a or acsbg2 or acsl5 or LOC111226578 or acsl3b

43. HMR_0341, EC 6.2.1.3
   AMP + hexacosanoyl-CoA + PPi <-> ATP + cerotic acid + CoA  (cytosol)
   Genes: acsl1a or acsbg1 or acsl4a or acsbg2 or acsl5 or LOC111226578 or acsl3b

44. Long-Chain-Fatty-Acid Coenzyme A Ligase, EC 6.2.1.3
   AMP + hexacosenoyl-CoA + PPi <-> ATP + CoA + ximenic acid  (cytosol)
   Genes: acsl1a or acsbg1 or acsl4a or acsbg2 or acsl5 or LOC111226578 or acsl3b

45. HMR_0349, EC 6.2.1.3
   AMP + linolenoyl-CoA + PPi <-> ATP + CoA + linolenate  (cytosol)
   Genes: acsl1a or acsbg1 or acsl4a or acsbg2 or acsl5 or LOC111226578 or acsl3b

46. HMR_0353, EC 6.2.1.3
   (6Z,9Z,12Z,15Z)-octadecatetraenoyl-CoA + AMP + PPi <-> ATP + CoA + stearidonic acid  (cytosol)
   Genes: acsl1a or acsbg1 or acsl4a or acsbg2 or acsl5 or LOC111226578 or acsl3b

47. HMR_0357, EC 6.2.1.3
   (8Z,11Z,14Z,17Z)-eicosatetraenoyl-CoA + AMP + PPi <-> ATP + CoA + omega-3-arachidonic acid  (cytosol)
   Genes: acsl1a or acsbg1 or acsl4a or acsbg2 or acsl5 or LOC111226578 or acsl3b

48. HMR_0361, EC 6.2.1.3
   (5Z,8Z,11Z,14Z,17Z)-eicosapentaenoyl-CoA + AMP + PPi <-> ATP + CoA + EPA  (cytosol)
   Genes: acsl1a or acsbg1 or acsl4a or acsbg2 or acsl5 or LOC111226578 or acsl3b
   Evidence: PMID 10479480, 9784915

49. HMR_0365, EC 6.2.1.3
   (7Z,10Z,13Z,16Z,19Z)-docosapentaenoyl-CoA + AMP + PPi <-> ATP + CoA + DPA  (cytosol)
   Genes: acsl1a or acsbg1 or acsl4a or acsbg2 or acsl5 or LOC111226578 or acsl3b

50. HMR_0369, EC 6.2.1.3
   (9Z,12Z,15Z,18Z,21Z)-TPA + ATP + CoA <-> (9Z,12Z,15Z,18Z,21Z)-tetracosapentaenoyl-CoA + AMP + PPi  (cytosol)
   Genes: acsl1a or acsbg1 or acsl4a or acsbg2 or acsl5 or LOC111226578 or acsl3b

51. HMR_0373, EC 6.2.1.3
   (6Z,9Z,12Z,15Z,18Z,21Z)-THA + ATP + CoA <-> (6Z,9Z,12Z,15Z,18Z,21Z)-tetracosahexaenoyl-CoA + AMP + PPi  (cytosol)
   Genes: acsl1a or acsbg1 or acsl4a or acsbg2 or acsl5 or LOC111226578 or acsl3b
   Evidence: PMID 9784915

52. HMR_0377, EC 6.2.1.3
   (4Z,7Z,10Z,13Z,16Z,19Z)-docosahexaenoyl-CoA + AMP + PPi <-> ATP + CoA + DHA  (cytosol)
   Genes: acsl1a or acsbg1 or acsl4a or acsbg2 or acsl5 or LOC111226578 or acsl3b

53. Long-Chain-Fatty-Acid Coenzyme A Ligase, EC 6.2.1.3
   (11Z,14Z,17Z)-eicosatrienoic acid + ATP + CoA <-> (11Z,14Z,17Z)-eicosatrienoyl-CoA + AMP + PPi  (cytosol)
   Genes: acsl1a or acsbg1 or acsl4a or acsbg2 or acsl5 or LOC111226578 or acsl3b

54. Long-Chain-Fatty-Acid Coenzyme A Ligase, EC 6.2.1.3
   13,16,19-docosatrienoic acid + ATP + CoA <-> 13,16,19-docosatrienoyl-CoA + AMP + PPi  (cytosol)
   Genes: acsl1a or acsbg1 or acsl4a or acsbg2 or acsl5 or LOC111226578 or acsl3b

55. Long-Chain-Fatty-Acid Coenzyme A Ligase, EC 6.2.1.3
   10,13,16,19-docosatetraenoic acid + ATP + CoA <-> 10,13,16,19-docosatetraenoyl-CoA + AMP + PPi  (cytosol)
   Genes: acsl1a or acsbg1 or acsl4a or acsbg2 or acsl5 or LOC111226578 or acsl3b

56. Long-Chain-Fatty-Acid Coenzyme A Ligase, EC 6.2.1.3
   12,15,18,21-tetracosatetraenoic acid + ATP + CoA <-> 12,15,18,21-tetracosatetraenoyl-CoA + AMP + PPi  (cytosol)
   Genes: acsl1a or acsbg1 or acsl4a or acsbg2 or acsl5 or LOC111226578 or acsl3b

57. HMR_0397, EC 6.2.1.3
   AMP + linoleoyl-CoA + PPi <-> ATP + CoA + linoleate  (cytosol)
   Genes: acsl1a or acsbg1 or acsl4a or acsbg2 or acsl5 or LOC111226578 or acsl3b
   Evidence: PMID 8584017

58. HMR_0401, EC 6.2.1.3
   AMP + gamma-linolenoyl-CoA + PPi <-> ATP + CoA + gamma-linolenate  (cytosol)
   Genes: acsl1a or acsbg1 or acsl4a or acsbg2 or acsl5 or LOC111226578 or acsl3b
   Evidence: PMID 8584017

59. HMR_0405, EC 6.2.1.3
   AMP + dihomo-gamma-linolenoyl-CoA + PPi <-> ATP + CoA + dihomo-gamma-linolenate  (cytosol)
   Genes: acsl1a or acsbg1 or acsl4a or acsbg2 or acsl5 or LOC111226578 or acsl3b

60. HMR_0409, EC 6.2.1.3
   AMP + arachidonyl-CoA + PPi <-> arachidonate + ATP + CoA  (cytosol)
   Genes: acsl1a or acsbg1 or acsl4a or acsbg2 or acsl5 or LOC111226578 or acsl3b
   Evidence: PMID 8584017, 12525535, 11889465

61. HMR_0413, EC 6.2.1.3
   (7Z,10Z,13Z,16Z)-docosatetraenoyl-CoA + AMP + PPi <-> adrenic acid + ATP + CoA  (cytosol)
   Genes: acsl1a or acsbg1 or acsl4a or acsbg2 or acsl5 or LOC111226578 or acsl3b

62. HMR_0417, EC 6.2.1.3
   (9Z,12Z,15Z,18Z)-TTA + ATP + CoA <-> (9Z,12Z,15Z,18Z)-tetracosatetraenoyl-CoA + AMP + PPi  (cytosol)
   Genes: acsl1a or acsbg1 or acsl4a or acsbg2 or acsl5 or LOC111226578 or acsl3b

63. HMR_0421, EC 6.2.1.3
   (6Z,9Z,12Z,15Z,18Z)-TPA + ATP + CoA <-> (6Z,9Z,12Z,15Z,18Z)-tetracosapentaenoyl-CoA + AMP + PPi  (cytosol)
   Genes: acsl1a or acsbg1 or acsl4a or acsbg2 or acsl5 or LOC111226578 or acsl3b
   Evidence: PMID 10479480, 9784915

64. HMR_0425, EC 6.2.1.3
   (4Z,7Z,10Z,13Z,16Z)-DPA + ATP + CoA <-> (4Z,7Z,10Z,13Z,16Z)-docosapentaenoyl-CoA + AMP + PPi  (cytosol)
   Genes: acsl1a or acsbg1 or acsl4a or acsbg2 or acsl5 or LOC111226578 or acsl3b

65. Long-Chain-Fatty-Acid Coenzyme A Ligase, EC 6.2.1.3
   (11Z,14Z)-eicosadienoic acid + ATP + CoA <-> (11Z,14Z)-eicosadienoyl-CoA + AMP + PPi  (cytosol)
   Genes: acsl1a or acsbg1 or acsl4a or acsbg2 or acsl5 or LOC111226578 or acsl3b

66. Long-Chain-Fatty-Acid Coenzyme A Ligase, EC 6.2.1.3
   (13Z,16Z)-docosadienoic acid + ATP + CoA <-> (13Z,16Z)-docosadienoyl-CoA + AMP + PPi  (cytosol)
   Genes: acsl1a or acsbg1 or acsl4a or acsbg2 or acsl5 or LOC111226578 or acsl3b

67. Long-Chain-Fatty-Acid Coenzyme A Ligase, EC 6.2.1.3
   10,13,16-docosatrienoyl-CoA + AMP + PPi <-> 10,13,16-docosatriynoic acid + ATP + CoA  (cytosol)
   Genes: acsl1a or acsbg1 or acsl4a or acsbg2 or acsl5 or LOC111226578 or acsl3b

Genes: acss2l, LOC111239722, acsl1a, acsbg1, acsl4a, acsbg2, acsl5, LOC111226578, acsl3b, acot20, LOC111233904, ENSSDUG00000009814, ENSSDUG00000009820

Subsystem: Fatty acid activation (cytosolic)